Organism: Sorghum bicolor
Source: PlantRegMap
Method: promoter motif matches that lie in conserved elements or pass the FunTFBS conservation filter

Targets with a functional binding site (FunTFBS) (7):
Sobic.002G056300, Sobic.002G334000, Sobic.002G351200, Sobic.003G369100, Sobic.007G172800, Sobic.009G080600, Sobic.010G092400

Targets with a motif in a conserved element (125):
Sobic.004G155700 Sobic.001G458900 Sobic.003G356500 Sobic.007G197400 Sobic.003G134400 Sobic.001G017600 Sobic.003G038200 Sobic.006G090100 Sobic.008G189600 Sobic.003G017300 Sobic.007G126500 Sobic.008G050600 Sobic.005G232100 Sobic.001G112200 Sobic.001G226401 Sobic.005G188200 Sobic.010G106000 Sobic.004G342700 Sobic.010G245900 Sobic.003G067201 Sobic.009G207800 Sobic.005G072850 Sobic.001G053800 Sobic.001G426000 Sobic.001G459200
Sobic.001G062800 Sobic.006G258000 Sobic.002G161600 Sobic.008G082550 Sobic.004G193700 Sobic.002G424100 Sobic.010G194900 Sobic.002G010600 Sobic.010G178200 Sobic.002G269600 Sobic.004G326600 Sobic.001G234300 Sobic.K023800 Sobic.005G034600 Sobic.004G330100 Sobic.001G021100 Sobic.010G217800 Sobic.009G167800 Sobic.001G212600 Sobic.010G217900 Sobic.003G062200 Sobic.001G238400 Sobic.003G100000 Sobic.007G221300 Sobic.002G329800
Sobic.002G272300 Sobic.006G254700 Sobic.001G426100 Sobic.001G401500 Sobic.006G174725 Sobic.004G045200 Sobic.003G399700 Sobic.008G140400 Sobic.006G280300 Sobic.004G039100 Sobic.003G026600 Sobic.009G134900 Sobic.003G276300 Sobic.002G241600 Sobic.003G215700 Sobic.006G029200 Sobic.003G085800 Sobic.004G245600 Sobic.009G052901 Sobic.003G288800 Sobic.003G038300 Sobic.006G181700 Sobic.005G180850 Sobic.001G126600 Sobic.009G045800
Sobic.003G391100 Sobic.003G067100 Sobic.003G334300 Sobic.006G078500 Sobic.001G396100 Sobic.007G175500 Sobic.006G029250 Sobic.009G159200 Sobic.003G240600 Sobic.009G232400 Sobic.003G354500 Sobic.001G377300 Sobic.001G022100 Sobic.010G237650 Sobic.001G152000 Sobic.004G243100 Sobic.006G217900 Sobic.007G113600 Sobic.006G046700 Sobic.003G302466 Sobic.003G334200 Sobic.002G288000 Sobic.001G020500 Sobic.009G089101 Sobic.002G419600
Sobic.006G265700 Sobic.007G153700 Sobic.001G048766 Sobic.007G096401 Sobic.006G064800 Sobic.001G262700 Sobic.001G502200 Sobic.001G405450 Sobic.003G050800 Sobic.004G047900 Sobic.003G302800 Sobic.003G301300 Sobic.006G128500 Sobic.004G030000 Sobic.004G242700 Sobic.007G197450 Sobic.007G005300 Sobic.006G212700 Sobic.009G022500 Sobic.001G190200 Sobic.004G137701 Sobic.003G051400 Sobic.K033000 Sobic.009G135000 Sobic.003G336550

Regulon: Sobic.006G184800 targets
